EMBL GEMs Romboutsia timonensis Marseille P326: Valine, leucine, and isoleucine metabolism
Organism: Romboutsia timonensis Marseille P326
3 reactions and 2 genes.
The model file names no subsystems; reactions are grouped by the subsystem or pathway that their identifiers have in BiGG, VMH, KEGG or MetaCyc, so a group may be only a fragment of its pathway.

1. L-threonine deaminase, EC 4.3.1.19
   L-Threonine -> 2-Oxobutanoate + Ammonium  (cytosol)
   Genes: ilvA [WP_071121248_1]

2. Leucine transaminase, EC 2.6.1.67
   2-Oxoglutarate + L-Leucine <-> 4-Methyl-2-oxopentanoate + L-Glutamate  (cytosol)

3. Leucine transaminase (irreversible), EC 2.6.1.67
   4-Methyl-2-oxopentanoate + L-Glutamate -> 2-Oxoglutarate + L-Leucine  (cytosol)
   Genes: BN7997_RS12895 [WP_071121153_1]